MapMan bin: Nutrient uptake > phosphorus assimilation > phosphate signalling > transcription factor (PHR1)
Species: Oryza sativa ssp. indica
Database: MapMan bin assignment (PLAZA 5.0)
Identifier: 25.3.1.1
Parent bin: Nutrient uptake > phosphorus assimilation > phosphate signalling

Genes assigned to this bin (2):
- OsR498G0714166700.01
- OsR498G0305877900.01
